Non-phosphorylated Entner-Doudoroff pathway in Yinghuangia ASG 101

Genome GCF_021165735.1 (Actinomycetota); 9 of 11 orthologous groups present.

- Gdh, Glucose 1-dehydrogenase (COG1063; EC 1.1.1.47): LO772_RS07070 (WP_231777512.1, 344 aa), LO772_RS15620 (WP_231779011.1, 344 aa), LO772_RS19575 (WP_231773321.1, 393 aa), LO772_RS20085 (WP_231773408.1, 354 aa), LO772_RS20360 (WP_231773459.1, 344 aa), LO772_RS29220 (WP_231775014.1, 346 aa), LO772_RS30450 (WP_231775237.1, 340 aa), LO772_RS33830 (WP_231775850.1, 347 aa), LO772_RS34825 (WP_231776035.1, 311 aa), LO772_RS35500 (WP_231776159.1, 340 aa)
  (1) D-glucose + NADP(+) = D-glucono-1,5-lactone + NADPH + H(+). (2) D-glucose + NAD(+) = D-glucono-1,5-lactone + NADH + H(+)
- Gld, Glucose 1-dehydrogenase (COG2303; EC 1.1.5.9): LO772_RS03320 (WP_231776815.1, 515 aa), LO772_RS04250 (WP_231776994.1, 544 aa), LO772_RS07260 (WP_231777549.1, 532 aa), LO772_RS30565 (WP_231775259.1, 529 aa), LO772_RS30750 (WP_231775294.1, 540 aa), LO772_RS31040 (WP_231775346.1, 534 aa), LO772_RS33415 (WP_231775775.1, 547 aa)
  a quinone + D-glucose = D-glucono-1,5-lactone + a quinol
- Gnl, Gluconolactonase (COG3386; EC 3.1.1.17): LO772_RS10825 (WP_231778191.1, 538 aa), LO772_RS20055 (WP_231773402.1, 308 aa), LO772_RS29205 (WP_231775011.1, 282 aa), LO772_RS33640 (WP_231775815.1, 292 aa), LO772_RS35105 (WP_231776084.1, 283 aa)
  D-glucono-1,5-lactone + H2O = D-gluconate + H(+)
- GntF, Gluconate kinase (COG1070; EC 2.7.1.12): LO772_RS06405 (WP_231777397.1, 471 aa), LO772_RS06415 (WP_231777399.1, 490 aa), LO772_RS11190 (WP_231778253.1, 489 aa), LO772_RS19525 (WP_231773312.1, 492 aa)
  D-gluconate + ATP = 6-phospho-D-gluconate + ADP + H(+)
- Gad, Gluconate dehydratase (COG4948; EC 4.2.1.39): LO772_RS20070 (WP_231773405.1, 382 aa), LO772_RS29225 (WP_231775015.1, 385 aa)
  D-gluconate = 2-dehydro-3-deoxy-D-gluconate + H2O
- CutA, Glyceraldehyde dehydrogenase large chain (COG1529; EC 1.2.99.8): LO772_RS03840 (WP_231776917.1, 796 aa), LO772_RS18365 (WP_231773111.1, 709 aa), LO772_RS21990 (WP_231773748.1, 735 aa), LO772_RS22240 (WP_231773791.1, 785 aa)
  D-glyceraldehyde + A + H2O = (R)-glycerate + AH2 + H(+)
- CutB, Glyceraldehyde dehydrogenase medium chain (COG1319; EC 1.2.99.8): LO772_RS03835 (WP_231776916.1, 291 aa), LO772_RS18360 (WP_231773110.1, 329 aa), LO772_RS21980 (WP_231779669.1, 271 aa), LO772_RS22250 (WP_231773793.1, 291 aa)
  D-glyceraldehyde + A + H2O = (R)-glycerate + AH2 + H(+)
- CutC, Glyceraldehyde dehydrogenase small chain (COG2080; EC 1.2.99.8): LO772_RS03830 (WP_231776915.1, 161 aa), LO772_RS18355 (WP_231773109.1, 169 aa), LO772_RS21985 (WP_231773747.1, 417 aa), LO772_RS22245 (WP_231773792.1, 167 aa)
  D-glyceraldehyde + A + H2O = (R)-glycerate + AH2 + H(+)
- GarK, Glycerate 2-kinase (COG1929; EC 2.7.1.165): LO772_RS30970 (WP_231775334.1, 208 aa), LO772_RS32245 (WP_231775567.1, 370 aa)
  (R)-glycerate + ATP = (2R)-2-phosphoglycerate + ADP + H(+)
Not found in this genome: GntK (COG3265), GckA (COG2379)
